Tetrahydrofolate biosynthesis in Acinetobacter populi

Class: Cofactor biosynthesis. Proteins placed by automatic annotation (unreviewed entries).

Sub-pathway: 2-amino-4-hydroxy-6-hydroxymethyl-7,8-dihydropteridine diphosphate from 7,8-dihydroneopterin triphosphate
Step 3 of 4: dihydroneopterin aldolase (EC 4.1.2.25). Genes: CAP51_09490 (A0A1Z9YXJ0)
  7,8-dihydroneopterin = 6-hydroxymethyl-7,8-dihydropterin + glycolaldehyde [RHEA:10540]

Sub-pathway: 7,8-dihydrofolate from 2-amino-4-hydroxy-6-hydroxymethyl-7,8-dihydropteridine diphosphate and 4-aminobenzoate
Step 1 of 2: dihydropteroate synthase (EC 2.5.1.15). Genes: CAP51_00690 (A0A1Z9Z124)
  (7,8-dihydropterin-6-yl)methyl diphosphate + 4-aminobenzoate = 7,8-dihydropteroate + diphosphate [RHEA:19949]
Step 2 of 2: tetrahydrofolate synthase (EC 6.3.2.17); dihydrofolate synthase (EC 6.3.2.12). Genes: CAP51_02785 (A0A1Z9Z245)
  (6S)-5,6,7,8-tetrahydrofolyl-(gamma-L-Glu)(n) + L-glutamate + ATP = (6S)-5,6,7,8-tetrahydrofolyl-(gamma-L-Glu)(n+1) + ADP + phosphate + H(+) [RHEA:10580]
  7,8-dihydropteroate + L-glutamate + ATP = 7,8-dihydrofolate + ADP + phosphate + H(+) [RHEA:23584]
  (6R)-5,10-methylenetetrahydrofolyl-(gamma-L-Glu)(n) + L-glutamate + ATP = (6R)-5,10-methylenetetrahydrofolyl-(gamma-L-Glu)(n+1) + ADP + phosphate + H(+) [RHEA:51912]
  10-formyltetrahydrofolyl-(gamma-L-Glu)(n) + L-glutamate + ATP = 10-formyltetrahydrofolyl-(gamma-L-Glu)(n+1) + ADP + phosphate + H(+) [RHEA:51904]

Sub-pathway: 5,6,7,8-tetrahydrofolate from 7,8-dihydrofolate
Step 1 of 1: dihydrofolate reductase (EC 1.5.1.3). Genes: CAP51_03005 (A0A1Z9Z2C8)
  (6S)-5,6,7,8-tetrahydrofolate + NADP(+) = 7,8-dihydrofolate + NADPH + H(+) [RHEA:15009]

Not placed at a step:
Other members. Genes: CAP51_16625 (A0A1Z9YTS7), CAP51_09485 (A0A1Z9YYF3)
